A KEGG organism pathway
Organism: Varanus komodoensis (Komodo dragon) (Eukaryotes > Animals > Reptiles > Squamata)
Genes are placed on KEGG's reference pathway by orthology. The organism may not use every step.

Reactions:
  1D-myo-Inositol 3-phosphate => myo-Inositol. 1D-myo-Inositol 3-phosphate + H2O <=> myo-Inositol + Orthophosphate (R01187, EC 3.1.3.25). Catalysed by myo-inositol-1(or 4)-monophosphatase: IMPA1 (123020330), IMPA2 (123021563).
  myo-Inositol + CDP-diacylglycerol => 1-Phosphatidyl-D-myo-inositol. CDP-diacylglycerol + myo-Inositol <=> CMP + 1-Phosphatidyl-D-myo-inositol (R01802, EC 2.7.8.11). Catalysed by CDP-diacylglycerol--inositol 3-phosphatidyltransferase: CDIPT (123032300).
  1-Phosphatidyl-D-myo-inositol => 1,2-Diacyl-sn-glycerol + Inositol 1-phosphate. 1-Phosphatidyl-D-myo-inositol + H2O <=> Inositol 1-phosphate + 1,2-Diacyl-sn-glycerol (R03332, EC 3.1.4.11). Catalysed by phosphatidylinositol phospholipase C, gamma-1: PLCG1 (123028453), 123035300; phosphatidylinositol phospholipase C, delta: PLCD1 (123020991), PLCD4 (123027416), PLCD3 (123031750); phosphatidylinositol phospholipase C, beta: PLCB2 (123026780), PLCB3 (123032550), PLCB4 (123035714), PLCB1 (123035715); phosphatidylinositol phospholipase C, gamma-2: PLCG2 (123025316); phosphatidylinositol phospholipase C, epsilon: PLCE1 (123018488); phosphatidylinositol phospholipase C, zeta: 123034660, PLCZ1 (123034662).
  Inositol 1-phosphate => myo-Inositol. Inositol 1-phosphate + H2O <=> myo-Inositol + Orthophosphate (R01185, EC 3.1.3.25). Catalysed by myo-inositol-1(or 4)-monophosphatase: IMPA1, IMPA2.
  1,2-Diacyl-sn-glycerol => Phosphatidate. ATP + 1,2-Diacyl-sn-glycerol <=> ADP + Phosphatidate (R02240, EC 2.7.1.107). Catalysed by diacylglycerol kinase (ATP): DGKE (123019282), DGKB (123022766), DGKG (123025633), DGKD (123026099), DGKZ (123026910), DGKI (123028863), DGKQ (123030270), DGKH (123032370), DGKA (123033143), 123034969.
  Phosphatidate => CDP-diacylglycerol. CTP + Phosphatidate <=> Diphosphate + CDP-diacylglycerol (R01799, EC 2.7.7.41). Catalysed by phosphatidate cytidylyltransferase: CDS2 (123016786), CDS1 (123023171).
  1-Phosphatidyl-D-myo-inositol => 1-Phosphatidyl-1D-myo-inositol 4-phosphate. ATP + 1-Phosphatidyl-D-myo-inositol <=> ADP + 1-Phosphatidyl-1D-myo-inositol 4-phosphate (R03361, EC 2.7.1.67). Catalysed by phosphatidylinositol 4-kinase A: PI4KA (123028555); phosphatidylinositol 4-kinase type 2: PI4K2B (123017211), PI4K2A (123026664); phosphatidylinositol 4-kinase B: PI4KB (123033019).
  1-Phosphatidyl-1D-myo-inositol 4-phosphate => 1-Phosphatidyl-D-myo-inositol 4,5-bisphosphate. ATP + 1-Phosphatidyl-1D-myo-inositol 4-phosphate <=> ADP + 1-Phosphatidyl-D-myo-inositol 4,5-bisphosphate (R03469, EC 2.7.1.68). Catalysed by 1-phosphatidylinositol-4-phosphate 5-kinase: PIP5K1B (123031581), PIP5K1A (123032906), PIP5K1C (123036559).
  1-Phosphatidyl-D-myo-inositol 4,5-bisphosphate => D-myo-Inositol 1,4,5-trisphosphate + 1,2-Diacyl-sn-glycerol. 1-Phosphatidyl-D-myo-inositol 4,5-bisphosphate + H2O <=> D-myo-Inositol 1,4,5-trisphosphate + 1,2-Diacyl-sn-glycerol (R03435, EC 3.1.4.11). Catalysed by phosphatidylinositol phospholipase C, gamma-1: PLCG1, 123035300; phosphatidylinositol phospholipase C, delta: PLCD1, PLCD4, PLCD3; phosphatidylinositol phospholipase C, beta: PLCB2, PLCB3, PLCB4, PLCB1; phosphatidylinositol phospholipase C, gamma-2: PLCG2; phosphatidylinositol phospholipase C, epsilon: PLCE1; phosphatidylinositol phospholipase C, zeta: 123034660, PLCZ1.
  D-myo-Inositol 1,4,5-trisphosphate => 1D-myo-Inositol 1,4-bisphosphate. D-myo-Inositol 1,4,5-trisphosphate + H2O <=> 1D-myo-Inositol 1,4-bisphosphate + Orthophosphate (R03394, EC 3.1.3.56). Catalysed by inositol polyphosphate 5-phosphatase INPP5A: INPP5A (123018516).
  1D-myo-Inositol 1,4-bisphosphate => myo-Inositol 4-phosphate. 1D-myo-Inositol 1,3,4-trisphosphate + H2O <=> D-myo-Inositol 3,4-bisphosphate + Orthophosphate (R03427, EC 3.1.3.57). Catalysed by inositol polyphosphate 1-phosphatase: INPP1 (123019224).
  myo-Inositol 4-phosphate => myo-Inositol. myo-Inositol 4-phosphate + H2O <=> myo-Inositol + Orthophosphate (R01186, EC 3.1.3.25). Catalysed by myo-inositol-1(or 4)-monophosphatase: IMPA1, IMPA2.
  D-myo-Inositol 1,4,5-trisphosphate => 1D-myo-Inositol 1,3,4,5-tetrakisphosphate. ATP + D-myo-Inositol 1,4,5-trisphosphate <=> ADP + 1D-myo-Inositol 1,3,4,5-tetrakisphosphate (R03433, EC 2.7.1.127). Catalysed by 1D-myo-inositol-triphosphate 3-kinase: 123021720, ITPKB (123026502), ITPKA (123026619).
  1D-myo-Inositol 1,3,4,5-tetrakisphosphate => 1D-myo-Inositol 1,3,4-trisphosphate. 1D-myo-Inositol 1,3,4,5-tetrakisphosphate + H2O <=> 1D-myo-Inositol 1,3,4-trisphosphate + Orthophosphate (R03430, EC 3.1.3.56). Catalysed by inositol polyphosphate 5-phosphatase INPP5A: INPP5A.
  1D-myo-Inositol 1,3,4-trisphosphate => D-myo-Inositol 3,4-bisphosphate. 1D-myo-Inositol 1,4-bisphosphate + H2O <=> myo-Inositol 4-phosphate + Orthophosphate (R03393, EC 3.1.3.57). Catalysed by inositol polyphosphate 1-phosphatase: INPP1.
  1D-myo-Inositol 1,3,4-trisphosphate => 1D-myo-Inositol 1,3,4,6-tetrakisphosphate. ATP + 1D-myo-Inositol 1,3,4-trisphosphate <=> ADP + 1D-myo-Inositol 1,3,4,6-tetrakisphosphate (R03429, EC 2.7.1.159). Catalysed by inositol-1,3,4-trisphosphate 5/6-kinase / inositol-tetrakisphosphate 1-kinase: ITPK1 (123026962).
  1D-myo-Inositol 1,3,4,6-tetrakisphosphate => 1D-myo-Inositol 1,3,4,5,6-pentakisphosphate. ATP + 1D-myo-Inositol 1,3,4,6-tetrakisphosphate <=> ADP + 1D-myo-Inositol 1,3,4,5,6-pentakisphosphate (R03478, EC 2.7.1.140). Catalysed by inositol-polyphosphate multikinase: IPMK (123018458).
  1D-myo-Inositol 1,3,4,5,6-pentakisphosphate => Phytic acid. Phytic acid + ADP <=> 1D-myo-Inositol 1,3,4,5,6-pentakisphosphate + ATP (R05202, EC 2.7.1.158). Catalysed by inositol-pentakisphosphate 2-kinase: IPPK (123034295).
  Phytic acid => 1-Diphosinositol pentakisphosphate. ATP + Phytic acid <=> ADP + 1-Diphosinositol pentakisphosphate (R05799, EC 2.7.4.24). Catalysed by inositol-hexakisphosphate/diphosphoinositol-pentakisphosphate 1-kinase: PPIP5K1 (123030751), PPIP5K2 (123031178).
  1-Diphosinositol pentakisphosphate => 1D-myo-Inositol 1,5-bis(diphosphate) 2,3,4,6-tetrakisphosphate. ATP + 1-Diphosinositol pentakisphosphate <=> ADP + 1D-myo-Inositol 1,5-bis(diphosphate) 2,3,4,6-tetrakisphosphate (R10548, EC 2.7.4.21). Catalysed by inositol-hexakisphosphate 5-kinase: IP6K3 (123030389), IP6K1 (123034099), IP6K2 (123034116).
  Phytic acid => 5-PP-InsP5. ATP + Phytic acid <=> ADP + 5-PP-InsP5 (R09087, EC 2.7.4.21). Catalysed by inositol-hexakisphosphate 5-kinase: IP6K3, IP6K1, IP6K2.
  5-PP-InsP5 => 1D-myo-Inositol 1,5-bis(diphosphate) 2,3,4,6-tetrakisphosphate. ATP + 5-PP-InsP5 <=> ADP + 1D-myo-Inositol 1,5-bis(diphosphate) 2,3,4,6-tetrakisphosphate (R08964, EC 2.7.4.24). Catalysed by inositol-hexakisphosphate/diphosphoinositol-pentakisphosphate 1-kinase: PPIP5K1, PPIP5K2.
  1D-myo-Inositol 1,3,4-trisphosphate => D-myo-Inositol 1,3-bisphosphate. 1D-myo-Inositol 1,3,4-trisphosphate + H2O <=> D-myo-Inositol 1,3-bisphosphate + Orthophosphate (R10950, EC 3.1.3.66). Catalysed by inositol polyphosphate-4-phosphatase: INPP4B (123023746), INPP4A (123025035).
  D-myo-Inositol 1,3-bisphosphate => Inositol 1-phosphate. D-myo-Inositol 1,3-bisphosphate + H2O <=> Inositol 1-phosphate + Orthophosphate (R03330, EC 3.1.3.64). Catalysed by myotubularin: MTM1 (123022017).
  1D-myo-Inositol 1,3,4,5-tetrakisphosphate => 1D-myo-Inositol 1,3,4,5,6-pentakisphosphate. ATP + 1D-myo-Inositol 1,3,4,5-tetrakisphosphate <=> ADP + 1D-myo-Inositol 1,3,4,5,6-pentakisphosphate (R10953, EC 2.7.1.151). Catalysed by inositol-polyphosphate multikinase: IPMK.
  D-myo-Inositol 1,4,5-trisphosphate => 1D-myo-Inositol 1,4,5,6-tetrakisphosphate. ATP + D-myo-Inositol 1,4,5-trisphosphate <=> ADP + 1D-myo-Inositol 1,4,5,6-tetrakisphosphate (R05800, EC 2.7.1.151). Catalysed by inositol-polyphosphate multikinase: IPMK.
  1D-myo-Inositol 1,4,5,6-tetrakisphosphate => 1D-myo-Inositol 1,3,4,5,6-pentakisphosphate. ATP + 1D-myo-Inositol 1,4,5,6-tetrakisphosphate <=> ADP + 1D-myo-Inositol 1,3,4,5,6-pentakisphosphate (R05801, EC 2.7.1.151). Catalysed by inositol-polyphosphate multikinase: IPMK.
  1-Phosphatidyl-D-myo-inositol 4,5-bisphosphate => 1-Phosphatidyl-1D-myo-inositol 4-phosphate. 1-Phosphatidyl-D-myo-inositol 4,5-bisphosphate + H2O <=> 1-Phosphatidyl-1D-myo-inositol 4-phosphate + Orthophosphate (R04404, EC 3.1.3.36). Catalysed by inositol polyphosphate 5-phosphatase INPP5B/F: INPP5B (123018888), OCRL (123022035); inositol polyphosphate 5-phosphatase INPP5E: INPP5E (123035200); synaptojanin: SYNJ2 (123019262), SYNJ1 (123028979).
  1-Phosphatidyl-1D-myo-inositol 4-phosphate => 1-Phosphatidyl-1D-myo-inositol 3,4-bisphosphate. ATP + 1-Phosphatidyl-1D-myo-inositol 4-phosphate <=> ADP + 1-Phosphatidyl-1D-myo-inositol 3,4-bisphosphate (R05795, EC 2.7.1.154). Catalysed by phosphatidylinositol-4-phosphate 3-kinase: PIK3C2A (123021237), PIK3C2B (123031113); phosphoinositide-3-kinase regulatory subunit alpha/beta/delta: 123029047, PIK3R1 (123031202).
  1-Phosphatidyl-1D-myo-inositol 3,4-bisphosphate => 1-Phosphatidyl-1D-myo-inositol 3-phosphate. D-myo-Inositol 3,4-bisphosphate + H2O <=> 1D-myo-Inositol 3-phosphate + Orthophosphate (R04372, EC 3.1.3.66). Catalysed by inositol polyphosphate-4-phosphatase: INPP4B, INPP4A.
  1-Phosphatidyl-1D-myo-inositol 3-phosphate => 1-Phosphatidyl-D-myo-inositol. 1-Phosphatidyl-1D-myo-inositol 3-phosphate + H2O <=> 1-Phosphatidyl-D-myo-inositol + Orthophosphate (R03363, EC 3.1.3.64, 3.1.3.67). Catalysed by myotubularin: MTM1; phosphatidylinositol-3,4,5-trisphosphate 3-phosphatase and dual-specificity protein phosphatase PTEN: PTEN (123018466).
  1-Phosphatidyl-D-myo-inositol => 1-Phosphatidyl-1D-myo-inositol 3-phosphate. ATP + 1-Phosphatidyl-D-myo-inositol <=> ADP + 1-Phosphatidyl-1D-myo-inositol 3-phosphate (R03362, EC 2.7.1.137, 2.7.1.154). Catalysed by phosphatidylinositol 3-kinase: PIK3C3 (123024002); phosphatidylinositol-4-phosphate 3-kinase: PIK3C2A, PIK3C2B; phosphoinositide-3-kinase regulatory subunit alpha/beta/delta: 123029047, PIK3R1.
  1-Phosphatidyl-1D-myo-inositol 3-phosphate => 1-Phosphatidyl-1D-myo-inositol 3,5-bisphosphate. ATP + 1-Phosphatidyl-1D-myo-inositol 3-phosphate <=> ADP + 1-Phosphatidyl-1D-myo-inositol 3,5-bisphosphate (R05802, EC 2.7.1.150). Catalysed by 1-phosphatidylinositol-3-phosphate 5-kinase: PIKFYVE (123024269).
  1-Phosphatidyl-1D-myo-inositol 3,5-bisphosphate => 1-Phosphatidyl-1D-myo-inositol 5-phosphate. 1-Phosphatidyl-1D-myo-inositol 3,5-bisphosphate + H2O <=> 1-Phosphatidyl-1D-myo-inositol 5-phosphate + Orthophosphate (R10928, EC 3.1.3.95). Catalysed by myotubularin: MTM1; myotubularin-related protein 1/2: MTMR1 (123021997), MTMR2 (123029485); myotubularin-related protein 3/4: MTMR3 (123032824), MTMR4 (123036679); myotubularin-related protein 6/7/8: MTMR8 (123021976), MTMR6 (123029325), MTMR7 (123036006); myotubularin-related protein 14: MTMR14 (123034442).
  1-Phosphatidyl-1D-myo-inositol 5-phosphate => 1-Phosphatidyl-D-myo-inositol 4,5-bisphosphate. ATP + 1-Phosphatidyl-1D-myo-inositol 5-phosphate <=> ADP + 1-Phosphatidyl-D-myo-inositol 4,5-bisphosphate (R05803, EC 2.7.1.149). Catalysed by 1-phosphatidylinositol-5-phosphate 4-kinase: PIP4K2B (123017386), PIP4K2A (123020712), PIP4K2C (123029813).
  1-Phosphatidyl-D-myo-inositol 4,5-bisphosphate => Phosphatidylinositol-3,4,5-trisphosphate. ATP + 1-Phosphatidyl-D-myo-inositol 4,5-bisphosphate <=> ADP + Phosphatidylinositol-3,4,5-trisphosphate (R04545, EC 2.7.1.153). Catalysed by phosphatidylinositol-4,5-bisphosphate 3-kinase catalytic subunit alpha/beta/delta: 123016619, PIK3CB (123024863), PIK3CA (123025684), PIK3CD (123031035); phosphoinositide-3-kinase regulatory subunit alpha/beta/delta: 123029047, PIK3R1.
  Phosphatidylinositol-3,4,5-trisphosphate => 1-Phosphatidyl-D-myo-inositol 4,5-bisphosphate. Phosphatidylinositol-3,4,5-trisphosphate + H2O <=> 1-Phosphatidyl-D-myo-inositol 4,5-bisphosphate + Orthophosphate (R04513, EC 3.1.3.67). Catalysed by phosphatidylinositol-3,4,5-trisphosphate 3-phosphatase and dual-specificity protein phosphatase PTEN: PTEN.
  1-Phosphatidyl-D-myo-inositol 4,5-bisphosphate => 1-Phosphatidyl-1D-myo-inositol 5-phosphate. 1-Phosphatidyl-D-myo-inositol 4,5-bisphosphate + H2O <=> 1-Phosphatidyl-1D-myo-inositol 5-phosphate + Orthophosphate (R08981, EC 3.1.3.78). Catalysed by phosphatidylinositol-4,5-bisphosphate 4-phosphatase: PIP4P1 (123019493), PIP4P2 (123020326).
  Phosphatidylinositol-3,4,5-trisphosphate => 1-Phosphatidyl-1D-myo-inositol 3,4-bisphosphate. Phosphatidylinositol-3,4,5-trisphosphate + H2O <=> 1-Phosphatidyl-1D-myo-inositol 3,4-bisphosphate + Orthophosphate (R09827, EC 3.1.3.36, 3.1.3.86). Catalysed by inositol polyphosphate 5-phosphatase INPP5B/F: INPP5B, OCRL; phosphatidylinositol-3,4,5-trisphosphate 5-phosphatase 1: INPP5D (123026077); phosphatidylinositol-3,4,5-trisphosphate 5-phosphatase 2: INPPL1 (123017326); inositol polyphosphate 5-phosphatase INPP5E: INPP5E; synaptojanin: SYNJ2, SYNJ1.
  1-Phosphatidyl-1D-myo-inositol 3,4-bisphosphate => 1-Phosphatidyl-1D-myo-inositol 4-phosphate. 1-Phosphatidyl-1D-myo-inositol 3,4-bisphosphate + H2O <=> 1-Phosphatidyl-1D-myo-inositol 4-phosphate + Orthophosphate (R06875, EC 3.1.3.64). Catalysed by myotubularin: MTM1.
  1-Phosphatidyl-1D-myo-inositol 4-phosphate => 1,2-Diacyl-sn-glycerol + 1D-myo-Inositol 1,4-bisphosphate. 1-Phosphatidyl-1D-myo-inositol 4-phosphate + H2O <=> 1D-myo-Inositol 1,4-bisphosphate + 1,2-Diacyl-sn-glycerol (R10952, EC 3.1.4.11). Catalysed by phosphatidylinositol phospholipase C, gamma-1: PLCG1, 123035300; phosphatidylinositol phospholipase C, delta: PLCD1, PLCD4, PLCD3; phosphatidylinositol phospholipase C, beta: PLCB2, PLCB3, PLCB4, PLCB1; phosphatidylinositol phospholipase C, gamma-2: PLCG2; phosphatidylinositol phospholipase C, epsilon: PLCE1; phosphatidylinositol phospholipase C, zeta: 123034660, PLCZ1.
  1-Phosphatidyl-1D-myo-inositol 4-phosphate => 1-Phosphatidyl-D-myo-inositol. 1-Phosphatidyl-1D-myo-inositol 4-phosphate + H2O <=> 1-Phosphatidyl-D-myo-inositol + Orthophosphate (R11680, EC 3.1.3.-). Catalysed by phosphatidylinositol 4-phosphatase: SACM1L (123036677); phosphatidylinositol 4-phosphatase: INPP5F (123028326).
  1-Phosphatidyl-D-myo-inositol => 1-Phosphatidyl-1D-myo-inositol 5-phosphate. ATP + 1-Phosphatidyl-D-myo-inositol <=> ADP + 1-Phosphatidyl-1D-myo-inositol 5-phosphate (R10951, EC 2.7.1.150). Catalysed by 1-phosphatidylinositol-3-phosphate 5-kinase: PIKFYVE.

Other genes on the map:
  BPNT2 (123017890): Golgi-resident adenosine 3',5'-bisphosphate 3'-phosphatase [K15759; EC 3.1.3.7]
  ITPR1 (123034368): inositol 1,4,5-trisphosphate receptor type 1 [K04958]
  ITPR2 (123019935): inositol 1,4,5-trisphosphate receptor type 2 isoform X1 [K04959]
  ITPR3 (123030371): inositol 1,4,5-trisphosphate receptor type 3 [K04960]
  PRKCA (123033095): protein kinase C alpha type isoform X1 [K02677; EC 2.7.11.13]
  PRKCB (123034854): protein kinase C beta type isoform X1 [K19662; EC 2.7.11.13]
  PRKCG (123032105): protein kinase C gamma type isoform X1 [K19663; EC 2.7.11.13]
  CALM2 (123022686): calmodulin-2 [K02183]
  123022879: calmodulin-A-like [K02183]
  CALM3 (123026182): calmodulin-3 [K02183]
  CALM1 (123026547): calmodulin-1 [K02183]
  CALML4 (123030709): calmodulin-like protein 4 [K02183]
  CALML6 (123030956): calmodulin-like protein 6 [K02183]
  123032544: calmodulin-1 [K02183]

This pathway is Phosphatidylinositol signaling system - Varanus komodoensis (Komodo dragon).
KEGG pathway vko04070
Class: Environmental Information Processing > Signal transduction
